L-leucine biosynthesis in Pseudoalteromonas peptidolytica F12-50-A1

Class: Amino-acid biosynthesis. Proteins placed by automatic annotation (unreviewed entries).

Sub-pathway: L-leucine from 3-methyl-2-oxobutanoate
Step 1 of 4: 2-isopropylmalate synthase (EC 2.3.3.13). Genes: leuA (PPEP_a3111, A0A8I0MY70)
  3-methyl-2-oxobutanoate + acetyl-CoA + H2O = (2S)-2-isopropylmalate + CoA + H(+) [RHEA:21524]
Step 2 of 4: 3-isopropylmalate dehydratase (EC 4.2.1.33). Genes: leuC (PPEP_a0323, A0A8I0MTB8), leuD (PPEP_a0322, A0A8I0MTI5), PPEP_a0326 (A0A8I0MUF3), leuD (PPEP_a3114, A0A8I0MXX8), leuC (PPEP_a3113, A0A8I0MYW0)
  (2R,3S)-3-isopropylmalate = (2S)-2-isopropylmalate [RHEA:32287]
Step 3 of 4: 3-isopropylmalate dehydrogenase (EC 1.1.1.85). Genes: leuB (PPEP_a0324, A0A8I0MU18), leuB (PPEP_a3112, A0A8I0MXU5)
  (2R,3S)-3-isopropylmalate + NAD(+) = 4-methyl-2-oxopentanoate + CO2 + NADH [RHEA:32271]
Step 4 of 4: branched-chain-amino-acid transaminase (EC 2.6.1.42). Genes: ilvE (PPEP_a3268, A0A8I0T563)
  L-isoleucine + 2-oxoglutarate = (S)-3-methyl-2-oxopentanoate + L-glutamate [RHEA:24801]
  L-valine + 2-oxoglutarate = 3-methyl-2-oxobutanoate + L-glutamate [RHEA:24813]
  L-leucine + 2-oxoglutarate = 4-methyl-2-oxopentanoate + L-glutamate [RHEA:18321]
